Tetrahydrofolate biosynthesis in Aerococcus suis

Class: Cofactor biosynthesis. Proteins placed by automatic annotation (unreviewed entries).

Sub-pathway: 2-amino-4-hydroxy-6-hydroxymethyl-7,8-dihydropteridine diphosphate from 7,8-dihydroneopterin triphosphate
Step 3 of 4: dihydroneopterin aldolase (EC 4.1.2.25). Genes: SAMN04487984_0927 (A0A1W1YV10)
  7,8-dihydroneopterin = 6-hydroxymethyl-7,8-dihydropterin + glycolaldehyde [RHEA:10540]
Step 4 of 4: 2-amino-4-hydroxy-6-hydroxymethyldihydropteridine diphosphokinase (EC 2.7.6.3). Genes: SAMN04487984_0926 (A0A1W1YUX1)
  6-hydroxymethyl-7,8-dihydropterin + ATP = (7,8-dihydropterin-6-yl)methyl diphosphate + AMP + H(+) [RHEA:11412]

Sub-pathway: 7,8-dihydrofolate from 2-amino-4-hydroxy-6-hydroxymethyl-7,8-dihydropteridine diphosphate and 4-aminobenzoate
Step 1 of 2: dihydropteroate synthase (EC 2.5.1.15). Genes: SAMN04487984_0928 (A0A1W1YUY7)
  (7,8-dihydropterin-6-yl)methyl diphosphate + 4-aminobenzoate = 7,8-dihydropteroate + diphosphate [RHEA:19949]

Sub-pathway: 5,6,7,8-tetrahydrofolate from 7,8-dihydrofolate
Step 1 of 1: dihydrofolate reductase (EC 1.5.1.3). Genes: SAMN04487984_0470 (A0A1W1Y857)
  (6S)-5,6,7,8-tetrahydrofolate + NADP(+) = 7,8-dihydrofolate + NADPH + H(+) [RHEA:15009]
